Carbon fixation in photosynthetic organisms - Tetragenococcus halophilus NBRC 12172
KEGG pathway thl00710
Organism: Tetragenococcus halophilus NBRC 12172 (Prokaryotes > Bacteria > Bacilli > Tetragenococcus)
The steps and any description are KEGG's general ones. This genome's genes are matched to them by orthology.
Class: Metabolism > Energy metabolism

Reductive pentose phosphate cycle (Calvin cycle) (module M00165, partly present)
1) CO2 + D-Ribulose 1,5-bisphosphate => 3-Phospho-D-glycerate. Reaction R00024. No gene is listed for this step.
2) 3-Phospho-D-glycerate => 3-Phospho-D-glyceroyl phosphate. ATP + 3-Phospho-D-glycerate <=> ADP + 3-Phospho-D-glyceroyl phosphate (R01512, EC 2.7.2.3). Catalysed by phosphoglycerate kinase: pgk (TEH_17740).
3) 3-Phospho-D-glyceroyl phosphate => D-Glyceraldehyde 3-phosphate. D-Glyceraldehyde 3-phosphate + Orthophosphate + NAD+ <=> 3-Phospho-D-glyceroyl phosphate + NADH + H+ (R01061, EC 1.2.1.12). Catalysed by glyceraldehyde 3-phosphate dehydrogenase (phosphorylating): gap (TEH_17750).
4) D-Glyceraldehyde 3-phosphate <=> Glycerone phosphate (R01015, EC 5.3.1.1). Catalysed by triosephosphate isomerase (TIM): tpiA (TEH_17730), TEH_09990.
5) D-Glyceraldehyde 3-phosphate + Glycerone phosphate => D-Fructose 1,6-bisphosphate. D-Fructose 1,6-bisphosphate <=> Glycerone phosphate + D-Glyceraldehyde 3-phosphate (R01068, EC 4.1.2.13). Catalysed by fructose-bisphosphate aldolase, class II: fba (TEH_09870), TEH_20860.
6) D-Fructose 1,6-bisphosphate => D-Fructose 6-phosphate. D-Fructose 1,6-bisphosphate + H2O <=> D-Fructose 6-phosphate + Orthophosphate (R00762, EC 3.1.3.11). Catalysed by fructose-1,6-bisphosphatase III: fbp (TEH_00130).
7) D-Fructose 6-phosphate + D-Glyceraldehyde 3-phosphate <=> D-Erythrose 4-phosphate + D-Xylulose 5-phosphate (R01067, EC 2.2.1.1). Catalysed by transketolase: tkt (TEH_04960), tkt (TEH_13450), tkt (TEH_11580), TEH_18870, TEH_18880.
8) D-Erythrose 4-phosphate + Glycerone phosphate => Sedoheptulose 1,7-bisphosphate. Sedoheptulose 1,7-bisphosphate <=> Glycerone phosphate + D-Erythrose 4-phosphate (R01829, EC 4.1.2.13). Catalysed by fructose-bisphosphate aldolase, class II: fba, TEH_20860.
9) From the product of step 7: D-Erythrose 4-phosphate + D-Fructose 6-phosphate => Sedoheptulose 7-phosphate + D-Glyceraldehyde 3-phosphate. Reaction R08575. No gene is listed for this step.
10) From the product of step 8: Sedoheptulose 1,7-bisphosphate => Sedoheptulose 7-phosphate. Reaction R01845. No gene is listed for this step.
11) Sedoheptulose 7-phosphate + D-Glyceraldehyde 3-phosphate <=> D-Ribose 5-phosphate + D-Xylulose 5-phosphate (R01641, EC 2.2.1.1). Catalysed by transketolase: tkt, TEH_18870, TEH_18880.
12) D-Ribose 5-phosphate <=> D-Ribulose 5-phosphate (R01056, EC 5.3.1.6). Catalysed by ribose 5-phosphate isomerase A: rpiA (TEH_22900).
13) From the product of step 11: D-Xylulose 5-phosphate => D-Ribulose 5-phosphate. D-Ribulose 5-phosphate <=> D-Xylulose 5-phosphate (R01529, EC 5.1.3.1). Catalysed by ribulose-phosphate 3-epimerase: rpe (TEH_25150), TEH_20660.
14) D-Ribulose 5-phosphate => D-Ribulose 1,5-bisphosphate. Reaction R01523. No gene is listed for this step.

Further reactions
- Pyruvate => Phosphoenolpyruvate. ATP + Pyruvate + Orthophosphate <=> AMP + Phosphoenolpyruvate + Diphosphate (R00206, EC 2.7.9.1). Catalysed by pyruvate, orthophosphate dikinase: ppdK (TEH_24350).
- Oxaloacetate => Phosphoenolpyruvate. ATP + Oxaloacetate <=> ADP + Phosphoenolpyruvate + CO2 (R00341, EC 4.1.1.49). Catalysed by phosphoenolpyruvate carboxykinase (ATP): TEH_21520.
